Riboflavin biosynthesis in Alcanivorax hongdengensis A-11-3

Class: Cofactor biosynthesis. Proteins placed by automatic annotation (unreviewed entries).

Sub-pathway: 2-hydroxy-3-oxobutyl phosphate from D-ribulose 5-phosphate
Step 1 of 1: 3,4-dihydroxy-2-butanone-4-phosphate synthase (EC 4.1.99.12). Genes: ribB (A11A3_00355, L0WGT3)
  D-ribulose 5-phosphate = (2S)-2-hydroxy-3-oxobutyl phosphate + formate + H(+) [RHEA:18457]

Sub-pathway: 5-amino-6-(D-ribitylamino)uracil from GTP
Step 2 of 4: diaminohydroxyphosphoribosylaminopyrimidine deaminase (EC 3.5.4.26); 5-amino-6-(5-phosphoribosylamino)uracil reductase (EC 1.1.1.193). Genes: A11A3_00365 (L0WFX8)
  2,5-diamino-6-hydroxy-4-(5-phosphoribosylamino)-pyrimidine + H2O + H(+) = 5-amino-6-(5-phospho-D-ribosylamino)uracil + NH4(+) [RHEA:21868]
  5-amino-6-(5-phospho-D-ribitylamino)uracil + NADP(+) = 5-amino-6-(5-phospho-D-ribosylamino)uracil + NADPH + H(+) [RHEA:17845]

Sub-pathway: riboflavin from 2-hydroxy-3-oxobutyl phosphate and 5-amino-6-(D-ribitylamino)uracil
Step 1 of 2: 6,7-dimethyl-8-ribityllumazine synthase (EC 2.5.1.78). Genes: ribH (A11A3_00350, L0WGE2)
  (2S)-2-hydroxy-3-oxobutyl phosphate + 5-amino-6-(D-ribitylamino)uracil = 6,7-dimethyl-8-(1-D-ribityl)lumazine + phosphate + 2 H2O + H(+) [RHEA:26152]
